A KEGG organism pathway
Organism: Siniperca chuatsi (mandarin fish) (Eukaryotes > Animals > Fishes > other Teleostei)
Projected from a reference pathway through KEGG orthologs, so not all of it need apply to this organism.

[Interactions and regulation (reference wiring, genes placed by orthology)]
  irak4 binds myd88 and irak1.
  irak1 activates nfkbiab/nfkbiaa by phosphorylation.
  nfkbiab/nfkbiaa binds rel.
  fbxw11a activates nfkbiab/nfkbiaa by ubiquitination.
  duox activates Hydrogen peroxide.
  mapk14b group (mapk14b, mapk11, mapk12a, mapk13, mapk14a, 122871339 [P38], zgc:171775) activates atf2 by phosphorylation.
  ube2d1b group (ube2d1b, ube2d4, ube2d2, 122861848 [UBE2D], 122880711 [UBE2D], 122884247 [UBE2D]) binds ube2v1/ube2v2/122883631 [UBE2V] and birc2.
  ube2v1/ube2v2/122883631 [UBE2V] binds ube2nb/ube2na.
  birc2 binds ube2nb/ube2na.
  birc2 binds casp10/casp8/122886613 [CASP8] (ubiquitination).
  casp10/casp8/122886613 [CASP8] binds fadd.
  map3k7/122861795 [MAP3K7] activates map2k7 by phosphorylation.
  map3k7/122861795 [MAP3K7] binds tab2.
  map2k7 activates mapk10 group (mapk10, mapk8b, mapk9, mapk8a) by phosphorylation.
  ikbkb activates nfkb1 by phosphorylation.
  faf1 inhibits nfkb1.

[Genes]
  pglyrp6 (122869458): peptidoglycan recognition protein [K01446]
  122873621: peptidoglycan recognition protein [K01446]
  pglyrp5 (122878617): peptidoglycan recognition protein [K01446]
  fadd (122876412): protein FADD [K02373]
  nfkb1 (122880708): nuclear factor NF-kappa-B p105 subunit isoform X1 [K02580]
  fbxw11a (122880046): F-box and WD repeat domain-containing 11-A isoform X1 [K03362]
  casp10 (122885921): caspase-8 [K04398; EC 3.4.22.61]
  casp8 (122886611): caspase-8 isoform X1 [K04398; EC 3.4.22.61]
  122886613: caspase 8 [K04398; EC 3.4.22.61]
  tab2 (122863405): TGF-beta-activated kinase 1 and MAP3K7-binding protein 2 isoform X1 [K04404]
  122861795: mitogen-activated protein kinase kinase kinase 7-like isoform X1 [K04427; EC 2.7.11.25]
  map3k7 (122862874): mitogen-activated protein kinase kinase kinase 7 isoform X1 [K04427; EC 2.7.11.25]
  map3k4 (122884672): mitogen-activated protein kinase kinase kinase 4 isoform X1 [K04428; EC 2.7.11.25]
  map2k7 (122870668): dual specificity mitogen-activated protein kinase kinase 7 isoform X1 [K04431; EC 2.7.12.2]
  mapk10 (122865666): mitogen-activated protein kinase 10 isoform X1 [K04440; EC 2.7.11.24]
  mapk8b (122867451): mitogen-activated protein kinase 8 isoform X1 [K04440; EC 2.7.11.24]
  mapk9 (122880393): mitogen-activated protein kinase 9 isoform X1 [K04440; EC 2.7.11.24]
  mapk8a (122883942): mitogen-activated protein kinase 8 isoform X1 [K04440; EC 2.7.11.24]
  mapk14b (122868217): mitogen-activated protein kinase 14B isoform X1 [K04441; EC 2.7.11.24]
  mapk11 (122871338): mitogen-activated protein kinase 11 [K04441; EC 2.7.11.24]
  122871339: mitogen-activated protein kinase 12-like [K04441; EC 2.7.11.24]
  mapk12a (122874303): mitogen-activated protein kinase 12 isoform X1 [K04441; EC 2.7.11.24]
  zgc:171775 (122882679): STKc_p38 domain-containing protein isoform X1 [K04441; EC 2.7.11.24]
  mapk13 (122883274): mitogen-activated protein kinase 13 [K04441; EC 2.7.11.24]
  mapk14a (122883528): mitogen-activated protein kinase 14A isoform X1 [K04441; EC 2.7.11.24]
  june (122865896): junE proto-oncogene, AP-1 transcription factor subunit [K04448]
  jun (122878280): transcription factor AP-1 [K04448]
  122887568: transcription factor AP-1-like isoform X1 [K04448]
  atf2 (122885712): cyclic AMP-dependent transcription factor ATF-2 isoform X1 [K04450]
  myd88 (122866653): myeloid differentiation primary response protein MyD88 isoform X1 [K04729]
  irak1 (122882853): interleukin-1 receptor-associated kinase 1 isoform X1 [K04730; EC 2.7.11.1]
  irak4 (122874968): interleukin-1 receptor-associated kinase 4 [K04733; EC 2.7.11.1]
  nfkbiab (122862269): nuclear factor of kappa light polypeptide gene enhancer in B-cells inhibitor, alpha b [K04734]
  nfkbiaa (122863348): nuclear factor of kappa light polypeptide gene enhancer in B-cells inhibitor, alpha a [K04734]
  122861848: ubiquitin-conjugating enzyme E2 D2-like isoform X1 [K06689; EC 2.3.2.23]
  ube2d1b (122867488): ubiquitin-conjugating enzyme E2 D1b isoform X1 [K06689; EC 2.3.2.23]
  ube2d4 (122876039): ubiquitin-conjugating enzyme E2 D4 [K06689; EC 2.3.2.23]
  ube2d2 (122879823): ubiquitin-conjugating enzyme E2 D2 isoform X1 [K06689; EC 2.3.2.23]
  122880711: ubiquitin-conjugating enzyme E2-17 kDa-like isoform X1 [K06689; EC 2.3.2.23]
  122884247: ubiquitin-conjugating enzyme E2 D4-like [K06689; EC 2.3.2.23]
  ikbkb (122875692): inhibitor of nuclear factor kappa-B kinase subunit beta [K07209; EC 2.7.11.10]
  rel (122884519): proto-oncogene c-Rel [K09254]
  ank2b (122869723): ankyrin-2b isoform X1 [K09255]
  122873220: ankyrin-2 [K09255]
  ube2nb (122870989): ubiquitin-conjugating enzyme E2Nb isoform X1 [K10580; EC 2.3.2.23]
  ube2na (122874233): ubiquitin-conjugating enzyme E2Na [K10580; EC 2.3.2.23]
  ube2v1 (122862947): ubiquitin-conjugating enzyme E2 variant [K10704]
  122883631: ubiquitin-conjugating enzyme E2 variant [K10704]
  ube2v2 (122887371): ubiquitin-conjugating enzyme E2 variant [K10704]
  duox (122874546): dual oxidase [K13411; EC 1.6.3.1, 1.11.1.-]
  birc2 (122888220): baculoviral IAP repeat-containing protein 2 isoform X1 [K16060]
  faf1 (122877503): FAS-associated factor 1 [K20703]

This pathway is Toll and Imd signaling pathway - Siniperca chuatsi (mandarin fish).
KEGG pathway schu04624
Class: Organismal Systems > Immune system
